Path2Models BMID000000140971: C5-Branched dibasic acid metabolism
Organism: Neurospora crassa (strain ATCC 24698 / 74-OR23-1A / CBS 708.71 / DSM 1257 / FGSC 987)
2 reactions and 3 genes.
The model assigns no subsystems; reactions are grouped by the KEGG pathway of their KEGG reaction, so a group may be only a fragment of its pathway. Arrows are two-way because the pipeline did not curate directions.

- H(+) + 2 pyruvate ⇌ CO(2) + 2-acetyllactate in the intracellular. pyruvate:pyruvate acetaldehydetransferase (decarboxylating) (EC 2.2.1.6, 4.1.3.18), encoded by ilv-4 or NCU07982.
- NADH(2-) + CO(2) + 2-oxobutanoate ⇌ D-erythro-3-methylmalate(2-) + NAD(+) in the intracellular. (2R,3S)-3-methylmalate:NAD+ oxidoreductase (EC 1.1.1.85, 1.1.1.n5), encoded by leu-1.

Genes: leu-1, ilv-4, NCU07982